Glycine biosynthesis in Thermoactinomyces intermedius

Class: Amino-acid biosynthesis. Proteins placed by automatic annotation (unreviewed entries).

Sub-pathway: glycine from L-serine
Step 1 of 1: glycine hydroxymethyltransferase (EC 2.1.2.1). Genes: glyA (I8U20_06480, A0A8I1DET9)
  (6R)-5,10-methylene-5,6,7,8-tetrahydrofolate + glycine + H2O = (6S)-5,6,7,8-tetrahydrofolate + L-serine [RHEA:15481]
